EMBL GEMs Rhodobacter aestuarii DSM 19945: Polyprenyl Metabolism
Organism: Rhodobacter aestuarii DSM 19945
3 reactions and 2 genes.
The model file names no subsystems; reactions are grouped by the subsystem or pathway that their identifiers have in BiGG, VMH, KEGG or MetaCyc, so a group may be only a fragment of its pathway.

- Farnesyl diphosphate + 7 Isopentenyl diphosphate → 7 Diphosphate + All trans Decaprenyl diphosphate in the cytosol. Decaprenyl synthase (EC 2.5.1.91), encoded by WP_076484602.1.
- Isopentenyl diphosphate + All trans Decaprenyl diphosphate → Diphosphate + Undecaprenyl diphosphate in the cytosol. Undecaprenyl-diphosphate synthase, encoded by WP_076484602.1.
- 2-C-methyl-D-erythritol 2,4-cyclodiphosphate + H+ → 1-hydroxy-2-methyl-2-(E)-butenyl 4-diphosphate + H2O in the cytosol. 2C-methyl-D-erythritol 2,4 cyclodiphosphate dehydratase, encoded by WP_076483416.1.

Genes: WP_076484602.1, WP_076483416.1